Carbon fixation pathways in prokaryotes - Mycobacteroides stephanolepidis
KEGG pathway mste00720
Organism: Mycobacteroides stephanolepidis (Prokaryotes > Bacteria > Actinomycetota > Mycobacteroides)
Projected from a reference pathway through KEGG orthologs, so not all of it need apply to this organism.
Class: Metabolism > Energy metabolism

Phosphate acetyltransferase-acetate kinase pathway, acetyl-CoA => acetate (module M00579, complete in this genome)
1) Acetyl-CoA <=> Acetyl phosphate. Acetyl-CoA + Orthophosphate <=> CoA + Acetyl phosphate (R00230, EC 2.3.1.8). Catalysed by phosphate acetyltransferase: MSTE_04403.
2) Acetyl phosphate <=> Acetate. ATP + Acetate <=> ADP + Acetyl phosphate (R00315, EC 2.7.2.1). Catalysed by acetate kinase: ackA (MSTE_04402).

Reductive citrate cycle (Arnon-Buchanan cycle) (module M00173, partly present)
1) Acetyl-CoA => Pyruvate. 2 Reduced ferredoxin + Acetyl-CoA + CO2 + 2 H+ <=> 2 Oxidized ferredoxin + Pyruvate + CoA (R01196, EC 1.2.7.11). Catalysed by 2-oxoglutarate/2-oxoacid ferredoxin oxidoreductase subunit alpha: MSTE_01593; 2-oxoglutarate/2-oxoacid ferredoxin oxidoreductase subunit beta: MSTE_01594.
2) Pyruvate => Phosphoenolpyruvate. Reaction R00199 or R00206. No gene is listed for this step.
3) Phosphoenolpyruvate => Oxaloacetate. Orthophosphate + Oxaloacetate <=> H2O + Phosphoenolpyruvate + CO2 (R00345, EC 4.1.1.31). Catalysed by phosphoenolpyruvate carboxylase: ppc (MSTE_04883).
Alternative to steps 2-3: Pyruvate => Oxaloacetate. ATP + Pyruvate + HCO3- <=> ADP + Orthophosphate + Oxaloacetate (R00344, EC 6.4.1.1). Catalysed by pyruvate carboxylase: MSTE_03245.
4) Oxaloacetate => (S)-Malate. Reaction R00342. No gene is listed for this step.
5) (S)-Malate <=> Fumarate. (S)-Malate <=> Fumarate + H2O (R01082, EC 4.2.1.2). Catalysed by fumarate hydratase, class II: fumC (MSTE_01212).
6) Fumarate <=> Succinate. Quinone + Succinate <=> Hydroquinone + Fumarate (R02164, EC 1.3.5.1). Catalysed by succinate dehydrogenase flavoprotein subunit: sdhA (MSTE_03825), MSTE_04591; succinate dehydrogenase iron-sulfur subunit: MSTE_03826, MSTE_04592; succinate dehydrogenase cytochrome b subunit: MSTE_03823; succinate dehydrogenase membrane anchor subunit: MSTE_03824.
7) Succinate => Succinyl-CoA. ATP + Succinate + CoA <=> ADP + Orthophosphate + Succinyl-CoA (R00405, EC 6.2.1.5). Catalysed by succinyl-CoA synthetase alpha subunit: MSTE_01030; succinyl-CoA synthetase beta subunit: sucC (MSTE_01029).
8) Succinyl-CoA => 2-Oxoglutarate. 2 Reduced ferredoxin + Succinyl-CoA + CO2 + 2 H+ <=> 2 Oxidized ferredoxin + 2-Oxoglutarate + CoA (R01197, EC 1.2.7.11, 1.2.7.3). Catalysed by 2-oxoglutarate/2-oxoacid ferredoxin oxidoreductase subunit alpha: MSTE_01593; 2-oxoglutarate/2-oxoacid ferredoxin oxidoreductase subunit beta: MSTE_01594.
9) 2-Oxoglutarate => Isocitrate. Isocitrate + NADP+ <=> 2-Oxoglutarate + CO2 + NADPH + H+ (R00267, EC 1.1.1.42). Catalysed by isocitrate dehydrogenase: MSTE_03835.
10) Isocitrate => cis-Aconitate. Isocitrate <=> cis-Aconitate + H2O (R01900, EC 4.2.1.3). Catalysed by aconitate hydratase A / 2-methylisocitrate dehydratase: MSTE_02671.
11) cis-Aconitate => Citrate. Citrate <=> cis-Aconitate + H2O (R01325, EC 4.2.1.3). Catalysed by aconitate hydratase A / 2-methylisocitrate dehydratase: MSTE_02671.
12) Citrate => (3S)-Citryl-CoA. Reaction R01322. No gene is listed for this step.
13) (3S)-Citryl-CoA => Oxaloacetate + Acetyl-CoA. Reaction R00354. No gene is listed for this step.

Further reactions
Acetyl-CoA => Malonyl-CoA. ATP + Acetyl-CoA + HCO3- <=> ADP + Orthophosphate + Malonyl-CoA (R00742, EC 6.4.1.2). Catalysed by acetyl-CoA carboxylase biotin carboxyl carrier protein: MSTE_03698.
(S)-Methylmalonyl-CoA => (R)-Methylmalonyl-CoA. (R)-Methylmalonyl-CoA <=> (S)-Methylmalonyl-CoA (R02765, EC 5.1.99.1). Catalysed by methylmalonyl-CoA/ethylmalonyl-CoA epimerase: MSTE_01438.
(R)-Methylmalonyl-CoA <=> Succinyl-CoA (R00833, EC 5.4.99.2). Catalysed by methylmalonyl-CoA mutase: MSTE_02651, MSTE_02652.
Acetoacetyl-CoA => Acetyl-CoA. 2 Acetyl-CoA <=> CoA + Acetoacetyl-CoA (R00238, EC 2.3.1.9). Catalysed by acetyl-CoA C-acetyltransferase: MSTE_00768, MSTE_00782, MSTE_01160, MSTE_01439, MSTE_03168, MSTE_03976, MSTE_04344, MSTE_04618.
10-Formyltetrahydrofolate => 5,10-Methenyltetrahydrofolate. 5,10-Methenyltetrahydrofolate + H2O <=> 10-Formyltetrahydrofolate + H+ (R01655, EC 3.5.4.9). Catalysed by methylenetetrahydrofolate dehydrogenase (NADP+) / methenyltetrahydrofolate cyclohydrolase: folD (MSTE_03841).
5,10-Methenyltetrahydrofolate => 5,10-Methylenetetrahydrofolate. 5,10-Methylenetetrahydrofolate + NADP+ <=> 5,10-Methenyltetrahydrofolate + NADPH (R01220, EC 1.5.1.5). Catalysed by methylenetetrahydrofolate dehydrogenase (NADP+) / methenyltetrahydrofolate cyclohydrolase: folD.
5,10-Methylenetetrahydrofolate => 5-Methyltetrahydrofolate. 5-Methyltetrahydrofolate + NAD+ <=> 5,10-Methylenetetrahydrofolate + NADH + H+ (R07168, EC 1.5.1.54). Catalysed by methylenetetrahydrofolate reductase (NADH): MSTE_01930.
Acetate => Acetyl-CoA. ATP + Acetate + CoA <=> AMP + Diphosphate + Acetyl-CoA (R00235, EC 6.2.1.1). Catalysed by acetyl-CoA synthetase: acsA (MSTE_00384).

Modules complete in this genome
Phosphate acetyltransferase-acetate kinase pathway, acetyl-CoA => acetate (M00579)
